Cellular respiration > oxidative phosphorylation > cytochrome c reductase complex > component cytochrome c1
Chara braunii, MapMan bin assignment (PLAZA 5.0)

Identifier: 2.4.3.2
Parent bin: Cellular respiration > oxidative phosphorylation > cytochrome c reductase complex

Genes assigned to this bin (2):
- CBR_g70555
- CBR_g70554
